Organism: Brassica napus
Source: MapMan bin assignment (PLAZA 5.0)

Genes assigned to this bin (63):
A01p03590, A01p11390, A02p12700, A02p29000, A03p06450, A03p16920, A03p21960, A03p45930, A03p51880, A04p21350, A04p23070, A04p26310, A04p26320, A04p29870, A05p07150, A05p15150, A05p44450, A06p11770, A06p15160, A06p46710, A07p18650, A07p26730, A07p26740, A07p29230, A07p45140,
A08p14330, A08p16440, A09p11070, A09p34750, A10p24300, C01p03880, C01p13440, C02p20780, C02p46080, C03p07450, C03p19930, C03p26040, C03p57280, C03p82000, C03p85280, C04p08540, C04p13280, C04p13580, C04p14690, C04p20220, C04p23390, C04p57280, C04p59180, C04p63710, C04p63720,
C04p67100, C05p13960, C05p17350, C05p30720, C06p29260, C06p29300, C06p33130, C06p53970, C07p28270, C07p50390, C09p13070, C09p62980, C09p75030

MapMan bin: Solute transport > carrier-mediated transport > MFS superfamily > anion transporter (Fabaceae-N70)
Identifier: 24.2.2.16
Parent bin: Solute transport > carrier-mediated transport > MFS superfamily
